Organism: Capsicum annuum
Source: MapMan bin assignment (PLAZA 5.0)

Genes assigned to this bin (1):
- CAN.G438.113

MapMan bin: RNA biosynthesis > RNA polymerase II-dependent transcription > transcription co-activation > TFIId complex > component TAF2
Identifier: 15.3.4.2.3
Parent bin: RNA biosynthesis > RNA polymerase II-dependent transcription > transcription co-activation > TFIId complex
